Organism: Zea mays Oh7B
Source: MaizeGDB_E2P2_Oh7B E2P2 pathway table (computationally predicted pathway/genome database)

Steps:
1. UDP-α-D-glucose + dihydroconiferyl alcohol => H+ + dihydroconiferyl alcohol glucoside + UDP (EC 2.4.1)
   no enzyme is linked to this step in the database
2. UDP-α-D-glucose + sinapaldehyde => H+ + sinapaldehyde glucoside + UDP (EC 2.4.1)
   no enzyme is linked to this step in the database
3. UDP-α-D-glucose + coniferaldehyde => H+ + coniferaldehyde glucoside + UDP (EC 2.4.1)
   no enzyme is linked to this step in the database
4. UDP-α-D-glucose + sinapyl alcohol => H+ + syringin + UDP (EC 2.4.1.111)
   enzyme: coniferyl-alcohol glucosyltransferase, encoded by Zm00038ab058510, Zm00038ab162070, Zm00038ab245420, Zm00038ab360900, Zm00038ab417000

Genes (5): Zm00038ab058510, Zm00038ab162070, Zm00038ab245420, Zm00038ab360900, Zm00038ab417000

This is the pathway monolignol glucosides biosynthesis

Identifier: PWY-83
Pathway class: Lignin Biosynthesis; Metabolic Clusters
Evidence in the reference record: author statement, experimental
References: PMID 11042211, 10973093, 5593877, 4731963, 11430981, 10853, 6210530, 15907484, 11430982, 9211851

Summary (from the reference record of this pathway):
General background: In terms of both frequency and magnitude of plant biomass accumulation, the transfer of the glycosyl moiety is one of the most important biochemical reactions known. Two-thirds of the biosphere`s carbon existing as carbohydrates is due to this kind of reaction. Transfer of the glycosyl moiety from sugar nucleotides to a large number and molecular diversity of acceptors is catalyzed by glycosyltransferases. Glucosyltransferases as one subclass of glycosyltransferases are involved in the glucosylation of a broad variety of secondary plant metabolites, amongst them monolignols involved in the metabolic sequence of lignin biosynthesis. Modifying enzymes such as the multigene family of glucosyltransferases contribute to the plasticity of metabolism where corresponding products are either involved in a particular biosynthetic route or may act as gateways into different metabolic pathways [PMID 11042211] [PMID 10973093]. The presence and significance to lignification of glucosylated cinnamyl alcohols in the cambium of woody plants were emphasized several decades ago by Freudenberg [PMID 5593877]. Although glucosyltransferases in general may cover a broad substrate spectrum it has been demonstrated that certain glucosyltransferases exhibit a rather strict specificity towards their substrates [PMID 4731963] [PMID 11430981] [PMID 15907484]. About the pathway: The most prominent monolignol glucoside accumulating in a variety of plants is the 4-O-β-D-glucopyranoside of trans-coniferyl alcohol, i.e. coniferin (coniferin metabolism). The enzyme catalyzing the formation of coniferin has been purified from different plant sources [PMID 10853] and appears to be most active in developing xylem of gymnosperms [PMID 6210530] [PMID 11430981]. The UDPG:coniferyl alcohol glucosyltransferase (CAGT) also glucosylates sinapyl alcohol with high efficiency in pine cambium and cell cultures of Forsythia and Rosa spec. [PMID 10853]. In addition, coniferyl and sinapyl aldehydes have been converted with comparable catalytic efficiency [PMID 6210530] [PMID 11430981] [PMID 10853]. Recent investigation of the multigene family encoding enzymes conjugating lignin monomers in Arabidopsis thaliana [PMID 15907484] revealed a single gene expressing a CAGT highly specific for coniferyl and sinapyl aldehydes. The recombinant expressed enzyme significantly differs from the other members of this gene family with regard to substrate preference as they specifically encode enzymes for the glucosylation of the monolignol alcohols. These findings confirm the long assumed incorporation of aldehydic components into lignin because the phloroglucinol-HCl lignin specific dye reaction depends on the presence of aldehyde groups. Additionally, it has been demonstrated that dihydroconiferyl alcohol, a monomer isolated from developing xylem of Pinus contorta but usually not regarded as an important component of the lignin biosynthetic pathway had also been converted into the 4-O-β-D-glucopyranoside[PMID 11430981]. Moreover, the catalytic activity for the formation of dihydroconiferyl alcohol has been found in the microsomal fraction of developing pine xylem [PMID 11430982]. In addition, this rare monolignol has been determined as a major component in lignin of a mutant loblolly pine accounting for around 30% per unit [PMID 9211851] emphasizing the metabolic plasticity of monomeric components involved in lignin biosynthesis.
